Endogenous sterols

Organism: Schizosaccharomyces pombe
Source: Reactome R-SPO-211976; GO: sterol metabolic process (GO:0016125)

Inferred computationally, by protein orthology, from the curated human pathway; names of forms and residue numbers follow that pathway's proteins.

References, PMID: 16584116, 16872679, 15102545

Part of: Cytochrome P450 - arranged by substrate type

Steps:

Step 1: CYP51A1 demethylates LAN
Reaction: LAN [endoplasmic reticulum membrane] + 3 O2 [cytosol] + 3 H+ [cytosol] + 3 NADPH [cytosol] -> 4 H2O [cytosol] + 4,4DMCHtOL [endoplasmic reticulum membrane] + 3 NADP+ [cytosol] + HCOOH [cytosol]
Catalysed by: CYP51A1 (erg11) [endoplasmic reticulum membrane], oxidoreductase activity, acting on paired donors, with incorporation or reduction of molecular oxygen, reduced flavin or flavoprotein as one donor, and incorporation of one atom of oxygen (EC 1.14.14.1)
Where:
  LAN = lanosterol
  4,4DMCHtOL = 4,4-dimethyl-5alpha-cholesta-8,14,24-trien-3beta-ol
  HCOOH = formate
References, PMID: 20149798, 11969204, 2007571, 3771545, 8619637
Follows, from another pathway: (S)-2,3-epoxysqualene => lanosterol (in Lanosterol biosynthesis)
Leads on, in another pathway, to: 4,4-dimethylcholesta-8(9),24-dien-3beta-ol is oxidized to 4-methyl,4-carboxycholesta-8(9),24-dien-3beta-ol (in Cholesterol biosynthesis via desmosterol (Bloch pathway)); 4,4-dimethylcholesta-8(9),14,24-trien-3beta-ol is reduced to 4,4-dimethylcholesta-8(9),24-dien-3beta-ol [LBR] (in Cholesterol biosynthesis via desmosterol (Bloch pathway)); 4,4-dimethylcholesta-8(9),14,24-trien-3beta-ol is reduced to 4,4-dimethylcholesta-8(9),24-dien-3beta-ol [TM7SF2] (in Cholesterol biosynthesis via desmosterol (Bloch pathway))

Members (1): erg11